Organism: Vicia faba var. faba

Inferred computationally, by protein orthology, from the curated rice pathway; names of forms and residue numbers follow that pathway's proteins.

Steps in order:

Step 1: CDP-DAG synthesis
Equation: CTP [cytosol] + PA [cytosol] -> CDP-DAG [endoplasmic reticulum membrane] + PPi [cytosol]
Enzyme or catalyst: Homologues of phosphatidate cytidylyltransferase [endoplasmic reticulum membrane], phosphatidate cytidylyltransferase activity (EC 2.7.7.41)
Where:
  PA = phosphatidate(2-)
  CDP-DAG = CDP-diacylglycerol(2-)
  Homologues of phosphatidate cytidylyltransferase = any of Vfaba.Hedin2.R1.1g447080, Vfaba.Hedin2.R1.Ung020880
Follows, from another pathway: Synthesis of phosphatidic acid
Followed by: step 2
Leads on, in another pathway, to: Synthesis of phosphatidylserine

Step 2: CDP-diacylglycerol+glycerol-3-phosphate-->phosphatidylglycerol phosphate+CMP
Equation: CDP-DAG [mitochondrial inner membrane] + G3P [mitochondrial matrix] -> CMP [mitochondrial matrix] + Phosphatidylglycerol phosphate [mitochondrial inner membrane]
Enzyme or catalyst: Vfaba.Hedin2.R1.1g454120 [mitochondrial inner membrane], CDP-diacylglycerol-glycerol-3-phosphate 3-phosphatidyltransferase activity (EC 2.7.8.5)
Where:
  G3P = sn-glycerol 3-phosphate(2-)
  CMP = cytidine 5'-monophosphate(2-)
Followed by: step 3

Step 3: phosphatidylglycerol-phosphate+H2O-->phosphatidyl-glycerol+phosphate
Equation: H2O [mitochondrial matrix] + Phosphatidylglycerol phosphate [mitochondrial inner membrane] -> Pi [mitochondrial matrix] + L-1-phosphatidyl-glycerol [mitochondrial inner membrane]
Enzyme or catalyst: Phosphatidylglycerophosphatase (Vfaba.Hedin2.R1.2g096080) [mitochondrial matrix], phosphatidylglycerophosphatase activity (EC 3.1.3.27)
Where:
  L-1-phosphatidyl-glycerol = an L-1-phosphatidyl-glycerol
Followed by: step 4

Step 4: phosphatidyl-glycerol+CDP-diacylglycerol-->Cardiolipin+CMP
Equation: L-1-phosphatidyl-glycerol [mitochondrial inner membrane] + CDP-DAG [mitochondrial inner membrane] -> cardiolipin [mitochondrial inner membrane] + CMP [mitochondrial matrix]
Enzyme or catalyst: Homologues of cardiolipin synthase [mitochondrial inner membrane], cardiolipin synthase activity (EC 2.7.8)
Where:
  Homologues of cardiolipin synthase = any of Vfaba.Hedin2.R1.1g000240, Vfaba.Hedin2.R1.3g006760

Genes (6): Vfaba.Hedin2.R1.1g000240, Vfaba.Hedin2.R1.1g447080, Vfaba.Hedin2.R1.1g454120, Vfaba.Hedin2.R1.2g096080, Vfaba.Hedin2.R1.3g006760, Vfaba.Hedin2.R1.Ung020880

These steps make up the pathway: Cardiolipin biosynthesis
Plant Reactome R-VFA-1119260; GO: cardiolipin biosynthetic process (GO:0032049)

Parent pathway: Fatty acid and lipid metabolism